2838470.7 (emmamglass/ProbioticsAndWomensHealth): Ascorbate and aldarate metabolism
Organism: Candidatus Bacteroides intestinigallinarum
4 reactions and 6 genes.
The model file names no subsystems; reactions are grouped by the subsystem or pathway that their identifiers have in BiGG, VMH, KEGG or MetaCyc, so a group may be only a fragment of its pathway.
Gene identifiers with a prefix, such as ccz:CCALI_02601, appear to be sequence matches in KEGG and can belong to other species.

1. L-Galactose:Nad+ 1-Oxidoreductase, EC 1.1.1.122, 1.1.1.316
   L-Galactose + NAD <=> L-Galactono-1,4-lactone + NADH + H+  (cytosol)
   Genes: ccz:CCALI_02601 or ppsc:EHS13_10495

2. L-Gulono-1,4-lactone lactonohydrolase, EC 3.1.1.17, 3.1.1.25
   L-Gulonolactone + H2O <=> Gulonate + H+  (cytosol)
   Genes: psl:Psta_4204

3. rxn07486, EC 2.7.1.69
   L-Ascorbate + Protein N-pros-phosphohistidine <=> Protein histidine + L-Ascorbate 6-phosphate  (cytosol)
   Genes: ppy:PPE_03460

4. L-ascorbate 6-phosphate lactonase, EC 3.1.1.-
   L-Ascorbate 6-phosphate + H2O <=> 3-keto-L-gulonate-6-phosphate  (cytosol)
   Genes: sga:GALLO_2113 or plen:EIM92_01785

Genes: ccz:CCALI_02601, ppsc:EHS13_10495, psl:Psta_4204, sga:GALLO_2113, plen:EIM92_01785, ppy:PPE_03460